Sphingolipid metabolism in Aspergillus fumigatiaffinis

Class: Lipid metabolism. Proteins placed by automatic annotation (unreviewed entries).

Other members. Genes: CNMCM6805_008940 (A0A8H4GMZ9), CNMCM6805_005299 (A0A8H4GQ13), CNMCM6805_005873 (A0A8H4HB87)
